Organism: Capsicum annuum
Source: MapMan bin assignment (PLAZA 5.0)

Component ELF7/PAF1 (3):
CAN.G1143.12, CAN.G1143.13, CAN.G907.1

Component VIP4/LEO1 (1):
CAN.G479.17

Component VIP5/RTF1 (1):
CAN.G1627.16

Component VIP6/CTR9 (1):
CAN.G457.4

Component CDC73/PHP (1):
CAN.G231.10

MapMan bin: RNA biosynthesis > RNA polymerase II-dependent transcription > transcription elongation > PAF1C transcription initiation and elongation complex
Identifier: 15.3.5.1
Parent bin: RNA biosynthesis > RNA polymerase II-dependent transcription > transcription elongation
Child terms with annotated genes: RNA biosynthesis > RNA polymerase II-dependent transcription > transcription elongation > PAF1C transcription initiation and elongation complex > component ELF7/PAF1 (3); RNA biosynthesis > RNA polymerase II-dependent transcription > transcription elongation > PAF1C transcription initiation and elongation complex > component VIP4/LEO1 (1); RNA biosynthesis > RNA polymerase II-dependent transcription > transcription elongation > PAF1C transcription initiation and elongation complex > component VIP5/RTF1 (1); RNA biosynthesis > RNA polymerase II-dependent transcription > transcription elongation > PAF1C transcription initiation and elongation complex > component VIP6/CTR9 (1); RNA biosynthesis > RNA polymerase II-dependent transcription > transcription elongation > PAF1C transcription initiation and elongation complex > component CDC73/PHP (1)
